GMP biosynthesis in Solidesulfovibrio carbinoliphilus subsp. oakridgensis

Class: Purine metabolism. Proteins placed by automatic annotation (unreviewed entries).

Sub-pathway: GMP from XMP (L-Gln route)
Step 1 of 1: GMP synthase (glutamine-hydrolyzing) (EC 6.3.5.2). Genes: guaA (DFW101_0569, G7QDT0)
  XMP + L-glutamine + ATP + H2O = GMP + L-glutamate + AMP + diphosphate + 2 H(+) [RHEA:11680]
